XMP biosynthesis via de novo pathway in Corynebacterium maris DSM 45190

Class: Purine metabolism. Proteins placed by automatic annotation (unreviewed entries).

Sub-pathway: XMP from IMP
Step 1 of 1: IMP dehydrogenase (EC 1.1.1.205). Genes: guaB (B841_02945, S5SSR4)
  IMP + NAD(+) + H2O = XMP + NADH + H(+) [RHEA:11708]
